Borreliella burgdorferi K24

Carbohydrate-active enzymes of this genome, by CAZy family (locus or protein name [GenBank protein]).
Taxonomy ID: 139
Lineage: cellular organisms; Bacteria; Pseudomonadati; Spirochaetota; Spirochaetia; Spirochaetales; Borreliaceae; Borreliella
Glycoside Hydrolases (GH) in 8 proteins; GlycosylTransferases (GT) in 8 proteins; Carbohydrate Esterases (CE) in 1 proteins; Carbohydrate-Binding Modules (CBM) in 3 proteins

GH3 (2): FIS81_00002 [CAP3150403.1]; FIS81_00624 (BglX) [CAP3173994.1]
GH23 (1): FIS81_00258 (MltE) [CAP3154862.1]
GH63 (1): FIS81_00375 (TreA) [CAP3161081.1]
GH77 (1): FIS81_00162 [CAP3152154.1]
GHnc (3): FIS81_00528 [CAP3168898.1]; FIS81_00716 (MltG) [CAP3178899.1]; FIS81_00742 (RlpA) [CAP3180028.1]
GT2 (2): FIS81_00190 (LapB) [CAP3152774.1]; FIS81_00572 (WcaA) [CAP3171326.1]
GT4 (1): FIS81_00452 (RfaB) [CAP3164218.1]
GT28 (1): FIS81_00774 (MurG) [CAP3181693.1]
GT51 (1): FIS81_00739 (MrcA) [CAP3179894.1]
GT119 (2): FIS81_00726 (RodA) [CAP3179257.1]; FIS81_00301 (FtsW) [CAP3156834.1]
GTnc (1): FIS81_00671 [CAP3176489.1]
CE9 (1): FIS81_00147 (NagA) [CAP3151941.1]
CBM50 (1): FIS81_00769 (NlpD) [CAP3181400.1]
CBM50+CBM50 (1): FIS81_00261 (LysM) [CAP3154966.1]
CBM50+CBM50+CBM50+CBM50+CBM50 (1): FIS81_00630 (LysM) [CAP3174290.1]